EMBL GEMs Borreliella garinii CIP 103362: genome-scale metabolic model of Borreliella garinii CIP 103362
Built automatically with CarveMe from the RefSeq genome (Machado et al. 2018, PMID 30192979).

The model has 787 reactions, 660 metabolites and 165 genes. Metabolites by compartment: cytosol 424, periplasm 121, extracellular space 115.
The model file names no subsystems; reactions are grouped by the subsystem or pathway that their identifiers have in BiGG, VMH, KEGG or MetaCyc, so a group may be only a fragment of its pathway.

Subsystems (reactions, genes):
- Exchange and demand reactions: 113, 0
- Transport, Inner Membrane: 71, 10
- Cofactor and Prosthetic Group Biosynthesis: 58, 22
- Glycerophospholipid metabolism: 56, 5
- Transport, Outer Membrane Porin: 50, 1
- Nucleotide Salvage Pathway: 49, 18
- Transport: 45, 15
- Alternate Carbon Metabolism: 33, 18
- Membrane Lipid Metabolism: 32, 3
- Transport, extracellular: 32, 7
- Cell Envelope Biosynthesis: 31, 15
- Murein Recycling: 27, 15
- Glycolysis / Gluconeogenesis: 17, 12
- Pentose phosphate pathway: 13, 6
- Inorganic Ion Transport and Metabolism: 12, 4
- Murein Biosynthesis: 11, 4
- Methionine Metabolism: 9, 4
- Transport, Outer Membrane: 8, 1
- Aromatic Compound degradation: 8, 0
- Reactions with no subsystem: 8, 5
- Folate Metabolism: 6, 2
- Sterol Biosynthesis: 6, 3
- Pyruvate metabolism: 4, 2
- Cysteine Metabolism: 4, 3
- Purine and Pyrimidine Biosynthesis: 4, 3
- Valine, leucine and isoleucine degradation: 4, 1
- Nucleotide Metabolism: 3, 2
- Nitrogen metabolism: 3, 0
- Pyrimidine metabolism: 3, 2
- Nucleotides and nucleic acids: 2, 1
- Nucleotides: 2, 2
- Arginine and proline metabolism: 2, 2
- Sulfur metabolism: 2, 0
- ATP-driven transport: 2, 0
- Purine metabolism: 2, 2
- Fatty Acid Metabolism: 2, 0
- Energy Metabolism: 2, 0
- Citric Acid Cycle: 2, 0
- Glycine and Serine Metabolism: 2, 1
- Glyoxylate and dicarboxylate metabolism: 2, 2
- Methylglyoxal Metabolism: 2, 1
- Vitamins and Cofactor Biosynthesis: 2, 1
- NAD Metabolism: 2, 1
- Biomass and maintenance functions: 2, 3
- Pentose and glucuronate interconversions: 2, 0
- Glycine, serine, alanine, and threonine metabolism: 2, 1
- Oxidative Phosphorylation: 2, 2
- Tyrosine, Tryptophan, and Phenylalanine Metabolism: 2, 0
- Aromatic Compounds Degradation, B Ketoadipate pathway: 1, 0
- Benzoate degradation: 1, 1
- 3PG transport: 1, 0
- Lipids: 1, 0
- Pyruvate Met: 1, 1
- Alanine and Aspartate Metabolism: 1, 1
- Glycerolipid metabolism: 1, 1
- Ubiquinone Biosynthesis: 1, 0
- Urea cycle/amino group metabolism: 1, 0
- ARG transport: 1, 0
- Threonine and Lysine Metabolism: 1, 0
- Secondary transporters: 1, 0
- Other Amino Acid Metabolism: 1, 1
- Fatty acid activation: 1, 2
- Fatty acid synthesis: 1, 0
- Central Metabolism: 1, 1
- Glutamate metabolism: 1, 0
- DGLU transport: 1, 0
- Butanoate metabolism: 1, 0
- Valine, leucine, and isoleucine metabolism: 1, 0
- Starch and sucrose metabolism: 1, 1
- Inositol phosphate metabolism: 1, 0
- Nicotinate and nicotinamide metabolism: 1, 1
- Folate biosynthesis: 1, 0
- Anaplerotic Reactions: 1, 0
- Histidine metabolism: 1, 1
- Calvin cycle/Pentose phosphate pathway: 1, 0
- Carbon fixation: 1, 0
- Thiamine metabolism: 1, 0

Biomass reaction Biomass reaction: 0.000215957 10-Formyltetrahydrofolate + 0.497466 L-Alanine + 0.000215957 S-Adenosyl-L-methionine + 0.286451 L-Arginine + 0.233442 L-Asparagine + 0.233442 L-Aspartate + 52.4155 ATP + 0.00504062 Calcium + 0.00504062 Chloride + 0.000557809 Coenzyme A + 9.68419e-05 Co2+ + 0.129292 CTP + 0.000686609 Cu2+ + 0.0886878 L-Cysteine + 0.0253397 DATP + 0.0261638 DCTP + 0.0261638 DGTP + 0.0253397 DTTP + 0.000215957 Flavin adenine dinucleotide oxidized + 0.00650293 Fe2+ + 0.00756142 Fe3+ + 0.254849 L-Glutamine + 0.254849 L-Glutamate + 0.59329 Glycine + 0.208303 GTP + 47.0666 H2O + 0.0917461 L-Histidine + 0.281354 L-Isoleucine + 0.189029 Potassium + 0.436303 L-Leucine + 0.332324 L-Lysine + 0.148832 L-Methionine + 0.00840103 Magnesium + 0.000215957 5,10-Methylenetetrahydrofolate + 0.000669178 Mn2+ + 9.68419e-05 Menaquinol 8 + 0.00177318 Nicotinamide adenine dinucleotide + 0.000432883 Nicotinamide adenine dinucleotide phosphate + 0.179414 L-Phenylalanine + 0.214074 L-Proline + 0.000215957 Pyridoxal 5'-phosphate + 0.000215957 Riboflavin + 0.208977 L-Serine + 0.004201 Sulfate + 0.000215957 5,6,7,8-Tetrahydrofolate + 0.000215957 Thiamine diphosphate + 0.245675 L-Threonine + 0.0550478 L-Tryptophan + 0.133541 L-Tyrosine + 0.0968419 Undecaprenyl-diphospho-N-acetylmuramoyl-(N-acetylglucosamine)-L-ala-D-glu-meso-2,6-diaminopimeloyl-D-ala-D-ala + 0.139553 UTP + 0.409798 L-Valine + 0.000330231 Zinc => 52.2462 ADP + 52.2462 H+ + 52.242 Phosphate + 0.749462 Diphosphate